# Fatty acid degradation - Paenibacillus riograndensis
KEGG pathway pri00071
Organism: Paenibacillus riograndensis (Prokaryotes > Bacteria > Bacilli > Paenibacillus)
The steps and any description are KEGG's general ones. This genome's genes are matched to them by orthology.
Class: Metabolism > Lipid metabolism

Reactions
  3-Oxohexanoyl-CoA <=> Butanoyl-CoA + Acetyl-CoA. Acetyl-CoA + Butanoyl-CoA <=> CoA + 3-Oxohexanoyl-CoA (R01177, EC 2.3.1.9). Catalysed by acetyl-CoA C-acetyltransferase: phaA (PRIO_0486), thlA (PRIO_1095).
  Acetoacetyl-CoA <=> Acetyl-CoA. 2 Acetyl-CoA <=> CoA + Acetoacetyl-CoA (R00238, EC 2.3.1.9). Catalysed by acetyl-CoA C-acetyltransferase: phaA, thlA.
  Primary alcohol <=> Aldehyde. Primary alcohol + NAD+ <=> Aldehyde + NADH + H+ (R00623, EC 1.1.1.1). Catalysed by S-(hydroxymethyl)glutathione dehydrogenase / alcohol dehydrogenase: adhB (PRIO_4985); acetaldehyde dehydrogenase / alcohol dehydrogenase: ADH2 (PRIO_4720).
  Aldehyde <=> Fatty acid. Aldehyde + NAD+ + H2O <=> Fatty acid + NADH + H+ (R00631, EC 1.2.1.3). Catalysed by aldehyde dehydrogenase (NAD+): ywdH (PRIO_6478).
